EMBL GEMs Lampropedia cohaerens CT6: Glycolysis
Organism: Lampropedia cohaerens CT6
3 reactions and 2 genes.
The model file names no subsystems; reactions are grouped by the subsystem or pathway that their identifiers have in BiGG, VMH, KEGG or MetaCyc, so a group may be only a fragment of its pathway.

1. Dehydrogluconokinase (2DHGLCK), EC 2.7.1.13
   ATP + 2 H+ + 2-Dehydro-D-gluconate -> ADP + 6-Phospho-2-dehydro-D-gluconate  (cytosol)
   Genes: WP_046742476.1

2. Phosphogluconate 2 dehydrogenase (PGLCNDH), EC 1.1.1.43
   NADPH + 6-Phospho-2-dehydro-D-gluconate <-> 6-Phospho-D-gluconate + 2 H+ + NADP+  (cytosol)
   Genes: WP_046741088.1

3. GADktpp, EC 1.1.99.3
   FAD [cytosol] + D-Gluconate [periplasm] <-> FADH2 [cytosol] + 2-Dehydro-D-gluconate [periplasm]